# 484945 targets

Organism: Arabidopsis lyrata
Source: PlantRegMap
Method: promoter scan with the factor's binding motif, no further support

Genes with the motif in their promoter (3068):
311315, 311334, 311362, 311450, 311479, 311617, 311676, 311711, 311762, 311885, 312011, 312053, 312221, 312475, 312583, 312649, 312706, 312743, 312752, 312807, 312968, 313015, 313693, 313754, 313803,
313917, 314088, 314159, 314188, 314227, 314259, 314363, 314370, 314476, 314496, 314555, 314711, 314716, 314742, 314795, 314809, 314878, 314911, 314948, 314969, 315054, 315436, 315605, 315683, 315791,
315900, 316029, 316221, 316331, 316714, 316927, 317116, 317213, 317308, 317356, 317378, 317406, 317500, 317692, 317721, 317848, 317880, 317881, 318028, 318060, 318095, 318329, 318360, 318393, 318409,
318465, 318761, 318837, 318925, 318984, 318995, 319179, 319184, 319258, 319764, 319814, 319913, 320052, 320078, 320079, 320520, 320567, 320621, 320708, 320712, 320719, 320744, 321364, 321384, 321420,
321593, 321717, 321778, 321905, 321906, 321927, 322132, 322168, 322437, 322480, 322576, 322718, 323014, 323016, 323036, 323132, 323305, 323393, 323527, 323632, 323672, 323774, 323821, 323836, 323917,
323966, 324009, 324045, 324161, 324175, 324226, 324433, 324546, 324777, 324798, 324943, 324953, 325157, 325159, 325170, 325294, 325356, 325389, 325399, 325471, 325521, 325645, 325700, 325857, 325890,
326001, 326030, 326211, 326229, 326244, 326467, 326514, 326746, 326953, 327088, 327268, 327467, 327563, 327841, 328029, 328051, 328104, 328130, 328213, 328460, 328471, 328472, 328593, 328625, 328649,
328880, 329070, 329150, 329238, 329320, 329405, 329423, 329490, 329505, 329576, 329610, 329762, 330172, 330382, 330738, 330893, 330954, 331018, 331037, 331046, 331125, 331156, 331222, 331241, 331280,
331322, 331355, 331419, 331477, 331653, 331828, 332040, 332081, 332092, 332324, 332511, 332593, 332599, 332687, 332886, 333040, 333262, 333306, 333364, 333380, 333428, 333455, 333513, 333642, 333689,
333720, 334007, 334015, 334100, 334551, 334636, 334678, 334683, 334813, 334850, 334870, 335032, 335100, 335563, 336145, 336147, 336372, 336489, 336601, 336753, 336905, 336955, 337039, 337099, 337131,
337380, 337389, 337477, 337498, 337546, 337666, 338058, 338203, 338323, 338390, 338454, 338904, 339050, 339498, 339769, 339978, 340386, 340509, 340511, 340534, 340623, 340626, 340742, 341017, 341139,
341215, 341221, 341389, 341765, 341820, 341965, 342141, 342232, 342350, 342455, 342622, 342633, 342698, 342776, 342855, 342884, 342933, 342995, 343089, 343134, 343169, 343192, 343288, 343365, 343446,
343542, 343760, 343837, 344097, 344590, 344912, 344960, 344992, 345321, 345328, 345499, 345557, 345628, 345641, 345758, 346029, 346172, 346340, 346476, 346505, 346572, 346618, 346633, 346655, 347167,
347221, 347584, 348185, 348440, 348453, 348528, 349241, 349389, 349486, 349540, 349548, 349596, 349641, 349657, 349974, 350216, 350217, 350377, 350399, 350459, 350640, 350922, 351105, 351441, 351540,
351629, 351979, 352353, 352555, 352619, 352812, 353278, 353351, 353533, 353556, 353664, 353690, 354188, 354506, 354556, 354580, 354749, 354999, 355122, 355245, 355259, 355262, 355343, 355453, 355506,
355720, 355742, 355776, 356287, 356451, 356632, 356912, 356968, 357124, 357284, 357447, 357481, 357572, 357611, 357728, 357730, 358316, 358466, 358775, 358961, 358973, 359035, 359039, 359063, 359324,
359357, 359372, 359413, 359482, 359596, 359609, 359679, 359737, 359762, 470059, 470065, 470094, 470095, 470101, 470145, 470192, 470241, 470318, 470333, 470345, 470351, 470378, 470417, 470457, 470475,
470488, 470494, 470503, 470539, 470544, 470552, 470572, 470595, 470629, 470732, 470760, 470852, 470877, 470920, 470934, 470961, 470983, 470987, 470999, 471002, 471028, 471032, 471060, 471087, 471107,
471117, 471118, 471134, 471147, 471168, 471173, 471184, 471213, 471237, 471269, 471307, 471331, 471340, 471351, 471361, 471366, 471367, 471392, 471407, 471412, 471474, 471476, 471515, 471533, 471553,
471557, 471582, 471607, 471623, 471680, 471698, 471712, 471734, 471744, 471750, 471753, 471852, 471863, 471880, 471893, 471912, 471916, 471937, 471960, 471997, 472022, 472062, 472066, 472067, 472069,
472079, 472100, 472101, 472131, 472150, 472155, 472193, 472194, 472201, 472315, 472316, 472324, 472338, 472376, 472436, 472449, 472490, 472492, 472503, 472504, 472541, 472599, 472619, 472662, 472688,
472693, 472699, 472720, 472728, 472791, 472801, 472822, 472890, 472896, 472926, 472939, 472973, 473052, 473072, 473137, 473140, 473146, 473172, 473223, 473234, 473304, 473338, 473363, 473379, 473384,
473390, 473414, 473420, 473442, 473445, 473452, 473453, 473458, 473465, 473468, 473471, 473473, 473481, 473482, 473512, 473558, 473588, 473645, 473657, 473659, 473664, 473673, 473675, 473695, 473732,
473749, 473785, 473796, 473821, 473837, 473842, 473845, 473858, 473862, 473883, 473892, 473930, 474030, 474050, 474053, 474062, 474064, 474066, 474074, 474085, 474095, 474106, 474123, 474144, 474153,
474163, 474192, 474213, 474223, 474227, 474268, 474270, 474313, 474348, 474420, 474435, 474440, 474470, 474488, 474535, 474553, 474570, 474571, 474606, 474613, 474663, 474703, 474714, 474719, 474760,
474763, 474862, 474984, 475009, 475010, 475032, 475057, 475105, 475126, 475152, 475178, 475185, 475202, 475219, 475269, 475432, 475454, 475479, 475495, 475503, 475524, 475566, 475589, 475599, 475654,
475700, 475704, 475706, 475717, 475737, 475769, 475798, 475800, 475803, 475814, 475841, 475854, 475916, 475917, 475940, 475947, 475954, 475994, 475997, 476003, 476011, 476028, 476096, 476161, 476207,
476243, 476245, 476282, 476315, 476326, 476340, 476358, 476385, 476413, 476418, 476449, 476466, 476497, 476541, 476602, 476611, 476622, 476637, 476644, 476654, 476670, 476701, 476723, 476734, 476749,
476779, 476783, 476820, 476825, 476830, 476839, 476843, 476847, 476853, 476882, 476937, 476949, 476964, 477019, 477045, 477082, 477093, 477100, 477113, 477114, 477119, 477121, 477133, 477177, 477180,
477185, 477187, 477194, 477249, 477272, 477288, 477298, 477347, 477411, 477440, 477457, 477467, 477486, 477497, 477525, 477526, 477548, 477571, 477575, 477603, 477625, 477672, 477717, 477731, 477736,
477739, 477758, 477795, 477824, 477841, 477850, 477859, 477878, 477892, 477894, 477902, 477922, 477923, 477938, 477939, 477942, 477975, 477982, 477983, 477985, 477994, 478032, 478125, 478140, 478160,
478175, 478180, 478218, 478219, 478254, 478309, 478323, 478343, 478355, 478371, 478395, 478448, 478451, 478461, 478462, 478475, 478478, 478539, 478554, 478564, 478579, 478602, 478613, 478626, 478636,
478652, 478695, 478696, 478702, 478704, 478716, 478737, 478740, 478762, 478776, 478777, 478784, 478788, 478808, 478823, 478834, 478844, 478852, 478868, 478877, 478892, 478905, 478948, 478960, 478976,
478978, 478984, 478986, 478998, 479012, 479016, 479030, 479047, 479052, 479055, 479107, 479118, 479130, 479131, 479140, 479149, 479179, 479191, 479194, 479218, 479220, 479232, 479237, 479255, 479258,
479268, 479308, 479309, 479316, 479347, 479358, 479417, 479444, 479449, 479482, 479487, 479514, 479516, 479532, 479545, 479552, 479554, 479592, 479603, 479607, 479642, 479673, 479701, 479703, 479724,
479725, 479754, 479762, 479770, 479772, 479802, 479836, 479998, 480044, 480074, 480192, 480233, 480310, 480332, 480339, 480348, 480375, 480394, 480442, 480460, 480524, 480558, 480590, 480593, 480606,
480624, 480656, 480678, 480722, 480740, 480774, 480799, 480800, 480817, 480822, 480825, 480865, 480866, 480918, 480962, 481007, 481068, 481069, 481073, 481074, 481099, 481106, 481108, 481111, 481114,
481147, 481190, 481212, 481263, 481265, 481311, 481321, 481323, 481325, 481360, 481400, 481413, 481469, 481476, 481526, 481550, 481556, 481569, 481593, 481615, 481650, 481701, 481705, 481708, 481712,
481721, 481739, 481806, 481863, 481903, 481949, 481952, 481963, 481989, 482025, 482049, 482072, 482083, 482096, 482115, 482126, 482131, 482133, 482146, 482157, 482159, 482234, 482238, 482283, 482309,
482332, 482373, 482401, 482423, 482434, 482439, 482453, 482470, 482474, 482479, 482507, 482509, 482558, 482563, 482568, 482574, 482579, 482632, 482664, 482704, 482705, 482713, 482789, 482796, 482801,
482819, 482845, 482846, 482859, 482866, 482870, 482935, 482950, 482952, 482971, 483007, 483055, 483090, 483096, 483106, 483110, 483120, 483121, 483142, 483158, 483163, 483175, 483182, 483187, 483192,
483200, 483202, 483214, 483274, 483276, 483326, 483350, 483408, 483410, 483447, 483456, 483513, 483522, 483539, 483560, 483562, 483592, 483599, 483602, 483606, 483623, 483649, 483698, 483703, 483733,
483748, 483760, 483793, 483829, 483891, 483908, 483921, 483935, 483948, 483964, 483987, 483999, 484020, 484066, 484087, 484107, 484121, 484122, 484143, 484189, 484214, 484253, 484262, 484308, 484313,
484335, 484344, 484379, 484397, 484422, 484425, 484442, 484449, 484478, 484481, 484504, 484510, 484511, 484521, 484564, 484617, 484658, 484671, 484688, 484790, 484805, 484824, 484830, 484849, 484854,
484907, 484953, 484955, 484965, 484979, 484981, 485038, 485060, 485066, 485067, 485079, 485090, 485094, 485095, 485133, 485139, 485149, 485165, 485210, 485222, 485232, 485279, 485283, 485298, 485317,
485379, 485385, 485402, 485404, 485414, 485417, 485419, 485421, 485427, 485429, 485463, 485480, 485482, 485516, 485532, 485541, 485550, 485571, 485587, 485612, 485614, 485698, 485726, 485785, 485852,
485952, 485956, 485957, 486005, 486038, 486048, 486080, 486087, 486103, 486115, 486125, 486129, 486136, 486150, 486166, 486190, 486197, 486202, 486249, 486308, 486320, 486333, 486363, 486412, 486431,
486449, 486504, 486518, 486521, 486525, 486542, 486595, 486604, 486612, 486620, 486657, 486659, 486683, 486722, 486736, 486781, 486795, 486804, 486805, 486833, 486871, 486872, 486885, 486886, 486889,
486894, 486896, 486909, 486913, 486928, 486953, 486994, 486999, 487029, 487033, 487040, 487046, 487067, 487077, 487079, 487092, 487104, 487116, 487118, 487119, 487121, 487128, 487149, 487167, 487171,
487178, 487179, 487214, 487232, 487236, 487247, 487252, 487253, 487256, 487268, 487274, 487299, 487352, 487372, 487383, 487386, 487399, 487412, 487428, 487432, 487443, 487444, 487456, 487478, 487487,
487498, 487502, 487523, 487529, 487537, 487555, 487556, 487575, 487606, 487625, 487654, 487695, 487696, 487710, 487711, 487719, 487757, 487773, 487804, 487856, 487858, 487859, 487868, 487870, 487890,
487918, 487925, 487937, 487947, 487975, 487987, 487989, 487995, 488005, 488030, 488039, 488040, 488044, 488075, 488076, 488079, 488082, 488108, 488138, 488151, 488173, 488188, 488189, 488202, 488214,
488222, 488286, 488289, 488323, 488346, 488353, 488408, 488427, 488440, 488460, 488501, 488524, 488554, 488566, 488573, 488595, 488665, 488674, 488725, 488743, 488773, 488774, 488782, 488829, 488838,
488853, 488900, 488920, 488928, 488958, 488960, 489001, 489025, 489028, 489029, 489034, 489036, 489045, 489063, 489110, 489126, 489147, 489182, 489184, 489199, 489203, 489215, 489218, 489223, 489245,
489276, 489282, 489289, 489290, 489304, 489350, 489366, 489375, 489376, 489407, 489418, 489425, 489460, 489496, 489646, 489654, 489657, 489706, 489722, 489756, 489762, 489772, 489775, 489778, 489895,
489952, 489971, 489990, 489999, 490014, 490059, 490081, 490119, 490172, 490237, 490251, 490265, 490280, 490292, 490329, 490381, 490446, 490460, 490463, 490470, 490475, 490499, 490506, 490548, 490608,
490616, 490623, 490624, 490641, 490642, 490643, 490685, 490762, 490794, 490855, 490873, 490898, 490909, 490944, 490963, 490987, 490998, 491000, 491017, 491032, 491041, 491063, 491071, 491116, 491117,
491156, 491169, 491183, 491257, 491284, 491300, 491314, 491368, 491388, 491408, 491429, 491431, 491433, 491480, 491495, 491533, 491547, 491553, 491573, 491599, 491614, 491623, 491654, 491683, 491714,
491754, 491819, 491825, 491882, 491890, 491908, 491921, 491928, 491956, 491996, 492028, 492075, 492125, 492126, 492153, 492161, 492166, 492186, 492220, 492226, 492232, 492235, 492240, 492287, 492327,
492333, 492399, 492421, 492432, 492459, 492472, 492480, 492503, 492529, 492552, 492561, 492588, 492611, 492639, 492682, 492695, 492697, 492734, 492762, 492774, 492783, 492861, 492877, 492911, 492919,
492927, 492949, 492959, 492977, 493002, 493006, 493070, 493074, 493093, 493117, 493129, 493134, 493181, 493218, 493251, 493252, 493278, 493283, 493293, 493301, 493311, 493327, 493358, 493374, 493415,
493425, 493464, 493473, 493487, 493531, 493579, 493582, 493600, 493607, 493620, 493625, 493629, 493638, 493655, 493689, 493697, 493747, 493778, 493792, 493797, 493813, 493825, 493869, 493879, 493891,
493905, 493918, 493921, 493945, 493949, 493978, 493997, 494010, 494030, 494041, 494127, 494156, 494160, 494175, 494187, 494196, 494216, 494245, 494250, 494258, 494275, 494280, 494311, 494313, 494323,
494387, 494394, 494402, 494422, 494429, 494434, 494436, 494438, 494445, 494455, 494461, 494466, 494488, 494532, 494545, 494588, 494590, 494614, 494615, 494683, 494722, 494746, 494761, 494776, 494777,
494779, 494786, 494807, 494813, 494853, 494889, 494964, 494981, 495004, 495010, 495031, 495040, 495054, 495060, 495072, 495095, 495112, 495140, 495151, 495163, 495218, 495246, 495247, 495320, 495374,
495379, 495395, 495401, 495414, 495433, 495451, 495454, 495467, 495519, 495564, 495573, 495575, 495656, 495688, 495700, 495716, 495722, 495725, 495747, 495751, 495755, 495766, 495769, 495771, 495779,
495799, 495807, 495816, 495908, 495939, 495944, 495954, 495963, 495973, 495985, 495994, 496088, 496094, 496144, 496195, 496203, 496205, 496221, 496255, 496263, 496286, 496304, 496341, 496421, 496428,
496442, 496464, 496497, 496499, 496502, 496515, 496561, 496574, 496585, 496596, 496601, 496641, 496643, 496665, 496679, 496711, 496712, 496743, 496763, 496765, 496786, 496828, 496832, 496849, 496895,
496910, 496913, 496925, 496942, 496955, 496973, 496995, 497000, 497001, 497005, 497006, 497161, 497225, 497243, 497255, 497263, 497279, 497304, 497332, 497339, 497403, 497405, 497408, 497437, 497456,
497471, 497493, 497511, 497526, 887320, 887336, 887366, 887505, 887507, 887559, 887568, 887593, 887665, 887679, 887806, 887823, 887883, 887977, 888014, 888054, 888092, 888198, 888283, 888459, 888858,
888940, 889098, 889219, 889354, 889395, 889574, 889613, 889830, 889875, 889984, 890053, 890115, 890243, 890247, 890262, 890292, 890302, 890303, 890395, 890521, 890597, 890655, 890936, 891050, 891120,
891121, 891177, 891239, 891335, 891424, 891510, 891555, 891733, 891744, 891750, 891755, 891774, 891791, 891804, 892126, 892159, 892214, 892257, 892266, 892422, 892739, 892891, 892951, 892980, 893008,
893093, 893193, 893233, 893702, 893726, 893755, 893757, 893817, 893977, 894017, 894054, 894148, 894246, 894395, 894468, 894669, 894757, 894828, 894992, 895014, 895038, 895113, 895136, 895208, 895249,
895347, 895358, 895363, 895389, 895419, 895427, 895453, 895611, 895617, 895784, 895902, 895963, 895989, 896073, 896150, 896230, 896243, 896262, 896332, 896435, 896580, 896629, 896698, 896745, 896755,
896764, 896836, 896989, 897001, 897053, 897115, 897167, 897300, 897391, 897446, 897457, 897462, 897477, 897524, 897620, 897634, 897660, 897667, 897677, 897712, 897742, 897825, 898078, 898182, 898237,
898261, 898300, 898329, 898505, 898582, 898671, 898727, 898756, 899140, 899647, 899656, 899688, 899807, 899811, 899832, 899850, 899881, 899891, 899919, 899966, 899968, 899984, 900011, 900081, 900106,
900118, 900119, 900228, 900269, 900288, 900335, 900387, 900434, 900563, 900634, 900665, 900732, 900847, 900887, 900997, 901221, 901298, 901492, 901520, 901663, 901700, 901754, 901845, 902139, 902192,
902231, 902239, 902246, 902501, 902514, 903247, 903298, 903443, 903697, 903917, 903949, 904058, 904201, 904278, 904298, 904320, 904420, 904581, 904675, 904936, 905059, 905062, 905065, 905110, 905160,
905453, 905455, 905580, 905681, 905698, 905716, 905795, 905917, 906028, 906110, 906113, 906168, 906179, 906204, 906260, 906425, 906449, 906520, 906575, 906696, 906811, 906822, 906841, 906968, 907030,
907106, 907125, 907234, 907248, 907276, 907291, 907336, 907524, 907546, 907577, 907595, 907706, 907708, 907761, 907778, 907912, 907926, 908040, 908083, 908190, 908227, 908287, 908303, 908362, 908380,
908458, 908557, 908566, 908702, 908764, 908901, 908907, 909029, 909428, 909596, 909820, 910083, 910212, 910280, 910368, 910369, 910676, 910703, 910857, 910864, 910878, 910979, 911072, 911073, 911166,
911368, 911632, 911676, 911737, 911831, 911862, 911863, 911875, 911906, 911973, 912046, 912049, 912055, 912146, 912378, 912693, 912936, 913079, 913116, 913174, 913208, 913214, 913250, 913292, 913301,
913375, 913382, 913522, 913593, 913761, 913771, 913921, 913997, 914004, 914052, 914132, 914147, 914199, 914276, 914550, 914618, 914626, 914841, 914860, 914899, 914958, 915018, 915023, 915034, 915037,
915254, 915342, 915355, 915450, 915583, 915586, 915600, 915612, 915616, 915669, 915786, 915788, 915796, 915935, 916065, 916117, 916174, 916257, 916259, 916353, 916411, 916643, 916649, 916778, 916823,
916881, 916924, 917192, 917240, 917356, 917379, 917381, 917411, 917426, 917658, 917681, 917793, 917969, 918002, 918148, 918217, 918304, 918350, 918357, 918482, 918550, 918666, 918702, 918705, 918727,
918728, 918735, 918805, 918815, 918933, 918952, 919013, 919020, 919087, 919105, 919108, 919150, 919192, 919202, 919203, 919222, 919230, 919270, 919287, 919288, 919325, 919349, 919353, 919361, 919369,
919385, 919431, 919466, 919501, 919563, 919589, 919623, 919647, 919695, 919720, 919770, 919778, 919783, 919852, 919860, 919880, 919923, 920058, 920110, 920157, 920198, 920215, 920308, 920353, 920442,
920465, 920490, 920497, 920552, 920561, 920595, 920616, 920636, 920637, 920646, 920650, 920656, 920672, 920678, 920720, 920735, 920736, 920739, 920743, 920750, 920818, 920831, 920848, 920887, 920924,
921044, 921086, 921093, 921171, 921182, 921198, 921199, 921258, 921289, 921296, 921306, 921327, 921353, 921354, 921385, 921443, 921505, 921583, 921679, 921735, 921808, 921939, 921997, 922041, 922044,
922061, 922096, 922129, 922161, 922252, 922269, 922385, 922446, 922448, 922501, 922578, 922661, 922746, 922812, 922825, 922851, 922876, 922886, 922918, 922928, 922955, 922983, 922984, 922988, 923038,
923168, 923183, 923467, 923494, 923615, 923621, 923630, 923663, 923664, 923668, 923695, 923702, 923721, 923736, 923767, 923790, 923796, 923797, 923832, 923873, 923888, 923889, 923952, 923954, 924010,
924024, 924054, 924105, 924121, 924124, 924126, 924157, 924185, 924191, 924197, 924200, 924226, 924243, 924268, 924342, 924358, 924361, 924375, 924376, 924403, 924422, 924446, 924476, 924573, 924606,
924676, 924765, 924778, 924815, 924847, 924896, 924936, 924950, 924972, 924996, 925138, 925161, 925188, 925197, 925216, 925254, 925267, 925268, 925309, 925322, 925372, 925403, 925461, 925484, 925508,
925515, 925518, 925545, 925610, 925648, 925655, 925664, 925684, 925685, 925766, 925867, 925997, 926002, 926022, 926027, 926029, 926044, 926122, 926144, 926235, 926258, 926261, 926294, 926310, 926346,
926363, 926404, 926427, 926428, 926484, 926487, 926488, 926489, 926490, 926497, 926547, 926580, 926590, 926606, 926656, 926689, 926719, 926722, 926734, 926759, 926787, 926796, 926836, 926871, 927077,
927078, 927083, 927161, 927169, 927187, 927264, 927326, 927413, 927433, 927452, 927456, 927503, 927581, 927656, 927674, 927712, 927721, 927762, 927779, 927788, 927817, 927902, 927954, 927973, 928115,
928199, 928294, 928390, 928422, 928450, 928455, 928456, 928482, 928483, 928493, 928554, 928617, 928670, 928702, 928707, 928725, 928727, 928734, 928740, 928781, 928783, 928923, 928996, 929024, 929107,
929135, 929143, 929144, 929217, 929280, 929286, 929316, 929318, 929321, 929335, 929336, 929377, 929393, 929492, 929511, 929561, 929571, 929584, 929585, 929608, 929612, 929694, 929731, 929736, 929853,
929873, 929911, 929912, 930029, 930123, 930138, 930200, 930239, 930281, 930327, 930354, 930355, 930397, 930400, 930448, 930461, 930474, 930475, 930507, 930522, 930559, 930633, 930651, 930659, 930681,
930707, 930816, 930828, 930911, 931060, 931100, 931204, 931226, 931232, 931271, 931339, 931371, 931392, 931421, 931452, 931454, 931480, 931500, 931517, 931560, 931620, 931676, 931750, 931769, 931790,
931870, 931905, 931980, 932042, 932046, 932049, 932069, 932085, 932214, 932232, 932414, 932434, 932559, 932561, 932574, 932576, 932578, 932616, 932640, 932709, 932741, 932743, 932794, 932851, 932865,
932941, 932970, 932977, 932978, 933001, 933179, 933278, 933324, 933334, 933351, 933375, 933399, 933400, 933459, 933488, 933494, 933524, 933576, 933578, 933646, 933662, 933688, 933702, 933703, 933732,
933765, 933776, 933823, 933859, 933860, 933900, 933914, 933971, 933989, 934047, 934072, 934125, 934126, 934192, 934220, 934352, 934421, 934439, 934447, 934455, 934580, 934611, 934637, 934677, 934690,
934692, 934744, 934793, 934807, 934828, 934878, 934889, 934930, 934962, 935058, 935089, 935148, 935175, 935178, 935200, 935213, 935214, 935240, 935251, 935287, 935393, 935420, 935440, 935494, 935500,
935521, 935524, 935536, 935559, 935615, 935645, 935651, 935722, 935736, 935743, 935749, 935776, 935788, 935811, 935938, 935944, 935973, 935974, 936032, 936038, 936103, 936137, 936207, 936263, 936276,
936279, 936295, 936378, 936463, 936480, 936547, 936601, 936602, 936611, 936652, 936692, 936785, 936799, 936802, 936863, 936864, 936877, 936878, 936960, 936963, 936968, 936976, 936984, 936986, 937003,
937014, 937016, 937109, 937125, 937166, 937275, 937285, 937299, 937312, 937398, 937424, 937466, 937473, 937476, 937499, 937524, 937551, 937630, 937635, 937642, 937643, 937678, 937729, 937802, 937812,
937916, 937932, 937974, 937995, 938054, 938089, 938101, 938102, 938128, 938134, 938140, 938151, 938167, 938187, 938189, 938193, 938264, 938493, 938557, 938703, 938748, 938826, 938886, 938922, 939036,
939100, 939182, 939208, 939270, 939283, 939299, 939324, 939342, 939348, 939408, 939472, 939599, 939618, 939629, 939687, 939718, 939797, 939798, 939799, 939822, 939859, 939865, 939868, 939877, 939883,
939890, 939927, 939938, 939949, 939991, 939997, 940094, 940330, 940380, 940484, 940489, 940513, 940520, 940537, 940570, 940633, 940686, 940704, 940796, 940809, 940846, 940858, 940877, 940882, 940923,
940963, 940996, 941046, 941068, 941117, 941131, 941254, 941256, 941270, 941337, 941373, 941394, 941427, 941471, 941550, 941574, 941587, 941590, 941601, 941655, 941682, 941690, 941761, 941803, 941839,
941862, 941868, 941884, 941940, 941967, 941987, 942007, 942073, 942169, 942209, 942216, 942261, 942355, 942419, 942435, 942573, 942641, 942696, 942763, 942853, 942856, 942891, 942968, 942994, 943181,
943196, 943229, 943233, 943255, 943282, 943314, 943335, 943337, 943348, 943349, 943368, 943417, 943442, 943458, 943541, 943624, 943625, 943696, 943703, 943758, 943772, 943784, 943829, 943964, 943992,
944002, 944013, 944022, 944040, 944044, 944064, 944073, 944074, 944084, 944109, 944170, 944201, 944205, 944232, 944303, 944324, 944375, 944477, 944499, 944501, 944602, 944630, 944637, 944763, 944781,
944795, 944820, 944847, 944901, 944925, 944951, 944958, 945049, 945081, 945101, 945110, 945111, 945144, 945271, 945292, 945321, 945353, 945357, 945395, 945396, 945414, 945458, 945488, 945589, 945598,
945600, 945606, 945614, 945637, 945660, 945737, 945747, 945757, 945791, 945828, 945987, 946011, 946012, 946047, 946052, 946058, 946123, 946267, 946285, 946320, 946342, 946366, 946375, 946393, 946484,
946493, 946602, 946614, 946652, 946668, 946673, 946695, 946699, 946735, 946920, 946921, 946922, 946933, 946959, 946985, 947060, 947066, 947225, 947275, 947287, 947302, 947329, 947330, 947354, 947423,
947437, 947473, 947625, 947636, 947662, 947666, 947721, 947767, 947781, 947831, 947850, 947866, 947867, 947869, 948071, 948101, 948105, 948107, 948206, 948213, 948265, 948334, 948358, 948369, 948371,
948429, 948472, 948510, 948530, 948552, 948554, 948632, 948672, 948675, 948815, 948851, 948871, 948895, 948913, 948914, 948917, 948918, 948919, 948923, 948944, 948961, 948999, 949039, 949040, 949048,
949066, 949127, 949142, 949209, 949261, 949285, 949324, 949355, 949390, 949430, 949514, 949546, 949561, 949571, 949608, 949734, 949748, 949804, 949811, 949899, 949931, 950049, 950116, 950270, 950278,
950372, 950376, 950423, 950453, 950601, 950670, 950804, 950814, 950815, 950858, 950891, 950977, 950998, 951000, 951076, 951091, 951174, 951175, 951177, 951243, 951248, 951250, 951254, 951383, 951495,
951496, 951503, 951537, 951543, 951549, 951577, 951624, 951689, 951747, 951775, 951779, 951840, 951876, 951890, 951891, 951892, 951896, 951897, 951924, 951975, 951976, 952009, 952029, 952032, 952044,
952048, 952060, 952082, 952125, 952138, 952212, 952224, 952332, 952388, 952398, 952437, 952442, 952468, 952484, 952497, 952573, 952614, 952678
